Organism: Mycobacterium ahvazicum. Proteins placed by automatic annotation (unreviewed entries).

Member: mycobacterial beta-ketoacyl-[acyl carrier protein] synthase III (EC 2.3.1.301). Genes: fabH (MAAFP003_759, A0A2K4Y5Q1)
  dodecanoyl-CoA + malonyl-[ACP] + H(+) = 3-oxotetradecanoyl-[ACP] + CO2 + CoA [RHEA:43640]
Other members. Genes: MAAFP003_1685 (A0A2K4Y895), MAAFP003_2435 (A0A2K4YAF2), MAAFP003_2439 (A0A2K4YAF7), MAAFP003_4269 (A0A2K4YFL9)

Pathway: fatty acid biosynthesis (lipid metabolism) in Mycobacterium ahvazicum.
